Gluconeogenesis in Deferribacteraceae bacterium V6Fe1

Genome GCA_022813675.1 (Deferribacterota); 4 of 6 orthologous groups present.

- PpsA, Phosphoenolpyruvate synthase/pyruvate phosphate dikinase (COG0574; EC 2.7.9.1;EC 2.7.9.2): DSN97_05570 (UOD35781.1, 875 aa)
  pyruvate + phosphate + ATP = phosphoenolpyruvate + AMP + diphosphate + H(+); pyruvate + ATP + H2O = phosphoenolpyruvate + AMP + phosphate + 2 H(+)
- PckA, Phosphoenolpyruvate carboxykinase, ATP-dependent (COG1866; EC 4.1.1.49): DSN97_09970 (UOD34468.1, 526 aa)
  oxaloacetate + ATP = phosphoenolpyruvate + ADP + CO2
- Fbp, Fructose-1,6-bisphosphatase (COG0158; EC 3.1.3.11): DSN97_11195 (UOD34692.1, 330 aa)
  beta-D-fructose 1,6-bisphosphate + H2O = beta-D-fructose 6-phosphate + phosphate
- SuhB, Archaeal fructose-1,6-bisphosphatase (COG0483; EC 3.1.3.11): DSN97_09855 (UOD34448.1, 255 aa)
  beta-D-fructose 1,6-bisphosphate + H2O = beta-D-fructose 6-phosphate + phosphate
Not found in this genome: PckG (COG1274), FbpC (COG3855)
